# Cell cycle organisation > mitosis and meiosis > meiotic recombination > meiotic double strand break processing > ssDNA endonuclease (COM1/SAE2)

Organism: Quercus lobata
Source: MapMan bin assignment (PLAZA 5.0)

Genes assigned to this bin (4):
- LOC115986693 (protein gamma response 1-like)
- QL04p005267
- QL04p005302
- QL04p005379

Identifier: 13.3.5.3.3
Parent bin: Cell cycle organisation > mitosis and meiosis > meiotic recombination > meiotic double strand break processing
